Phosphatidylethanolamine biosynthesis in Hermetia illucens

Class: Phospholipid metabolism. Proteins placed by automatic annotation (unreviewed entries).

Sub-pathway: phosphatidylethanolamine from CDP-diacylglycerol
Step 2 of 2: phosphatidylserine decarboxylase (EC 4.1.1.65). Genes: HERILL_LOCUS15152 (A0A7R8V4R1)
  a 1,2-diacyl-sn-glycero-3-phospho-L-serine + H(+) = a 1,2-diacyl-sn-glycero-3-phosphoethanolamine + CO2 [RHEA:20828]

Not placed at a step:
Other members. Genes: HERILL_LOCUS8594 (A0A7R8YUZ1)
